MapMan bin: Protein translocation > endoplasmic reticulum > co-translational insertion system > SRP (signal recognition particle) complex > component SRP19
Species: Oryza sativa ssp. indica
Database: MapMan bin assignment (PLAZA 5.0)
Identifier: 23.3.1.1.1
Parent bin: Protein translocation > endoplasmic reticulum > co-translational insertion system > SRP (signal recognition particle) complex

Genes assigned to this bin (1):
- OsR498G0612527300.01
